Citric Acid Cycle in Leptospira alexanderi serovar Manhao 3 str L 60
Subsystem of EMBL GEMs Leptospira alexanderi serovar Manhao 3 str L 60, a genome-scale metabolic model of Leptospira alexanderi serovar Manhao 3 str L 60. It holds 8 reactions and 11 genes.
The model file names no subsystems; reactions are grouped by the subsystem or pathway that their identifiers have in BiGG, VMH, KEGG or MetaCyc, so a group may be only a fragment of its pathway.

reaction | equation | compartment | EC | gene rule | PMID
Oxoglutarate dehydrogenase (dihydrolipoamide S-succinyltransferase) | Coenzyme A + S Succinyldihydrolipoamide -> Succinyl-CoA + Dihydrolipoamide | cytosol | 2.3.1.61 | WP_010578515.1 | -
Succinyl-CoA synthetase (ADP-forming) | ATP + Coenzyme A + Succinate <-> ADP + Phosphate + Succinyl-CoA | cytosol | 6.2.1.5 | WP_010576434.1 and WP_020983216.1 | -
Fumarase | Fumarate + H2O <-> L-Malate | cytosol | 4.2.1.2 | WP_010577571.1 | -
Malate dehydrogenase | L-Malate + Nicotinamide adenine dinucleotide <-> H+ + Nicotinamide adenine dinucleotide - reduced + Oxaloacetate | cytosol | 1.1.1.37 | WP_010578120.1 or WP_039942883.1 | -
Citrate synthase | Acetyl-CoA + H2O + Oxaloacetate -> Citrate + Coenzyme A + H+ | cytosol | 2.3.3.3 | WP_010576469.1 | -
Aconitase | Citrate <-> Isocitrate | cytosol | 4.2.1.3 | WP_010579391.1 | -
Isocitrate dehydrogenase (NADP) | Isocitrate + Nicotinamide adenine dinucleotide phosphate <-> 2-Oxoglutarate + CO2 + Nicotinamide adenine dinucleotide phosphate - reduced | cytosol | 1.1.1.42 | WP_010577622.1 | -
2-Oxogluterate dehydrogenase | 2-Oxoglutarate + Coenzyme A + Nicotinamide adenine dinucleotide -> CO2 + Nicotinamide adenine dinucleotide - reduced + Succinyl-CoA | cytosol | 2.3.1.61 | WP_010578514.1 and WP_010578515.1 and WP_020983588.1 | -